Organism: Bosea vaviloviae Vaf18, genome GCF_001741865.1 (Alphaproteobacteria); 10 of 18 orthologous groups of one pathway present.

- Glk, Glucokinase (COG0837; EC 2.7.1.2): BHK69_RS27070 (WP_069692817.1, 333 aa)
  D-glucose + ATP = D-glucose 6-phosphate + ADP + H(+)
- Pgi, Glucose-6-phosphate isomerase (COG0166; EC 5.3.1.9): BHK69_RS10735 (WP_069690090.1, 440 aa)
  alpha-D-glucose 6-phosphate = beta-D-fructose 6-phosphate
- RbsK, 6-phosphofructokinase, ribokinase family (COG0524; EC 2.7.1.11): BHK69_RS04680 (WP_069689093.1, 332 aa), BHK69_RS05950 (WP_069693414.1, 302 aa), BHK69_RS06580 (WP_069689400.1, 289 aa), BHK69_RS06700 (WP_069689420.1, 315 aa), BHK69_RS08460 (WP_069689708.1, 316 aa), BHK69_RS09740 (WP_069689928.1, 637 aa), BHK69_RS12965 (WP_158516195.1, 303 aa), BHK69_RS27155 (WP_244548340.1, 314 aa), BHK69_RS29555 (WP_069693230.1, 301 aa)
  beta-D-fructose 6-phosphate + ATP = beta-D-fructose 1,6-bisphosphate + ADP + H(+)
- Fba, Fructose bisphosphate aldolase, class II (COG0191; EC 4.1.2.13): BHK69_RS28080 (WP_069692981.1, 360 aa), BHK69_RS29550 (WP_069693229.1, 468 aa)
  beta-D-fructose 1,6-bisphosphate = D-glyceraldehyde 3-phosphate + dihydroxyacetone phosphate
- TpiA, Triosephosphate isomerase (COG0149; EC 5.3.1.1): BHK69_RS20120 (WP_069691649.1, 253 aa)
  D-glyceraldehyde 3-phosphate = dihydroxyacetone phosphate
- GapA, Glyceraldehyde-3-phosphate dehydrogenase (COG0057; EC 1.2.1.12): BHK69_RS17250 (WP_069691172.1, 347 aa), BHK69_RS28050 (WP_069692975.1, 336 aa)
  D-glyceraldehyde 3-phosphate + phosphate + NAD(+) = (2R)-3-phospho-glyceroyl phosphate + NADH + H(+)
- Pgk, 3-phosphoglycerate kinase (COG0126; EC 2.7.2.3): BHK69_RS28065 (WP_069692978.1, 397 aa)
  (2R)-3-phosphoglycerate + ATP = (2R)-3-phospho-glyceroyl phosphate + ADP
- GpmI, Phosphoglycerate mutase, BPG-independent (COG0696; EC 5.4.2.12): BHK69_RS27890 (WP_069692949.1, 504 aa)
  (2R)-2-phosphoglycerate = (2R)-3-phosphoglycerate
- Eno, Enolase (COG0148; EC 4.2.1.11): BHK69_RS20905 (WP_069691779.1, 427 aa)
  (2R)-2-phosphoglycerate = phosphoenolpyruvate + H2O
- PykF, Pyruvate kinase (COG0469; EC 2.7.1.40): BHK69_RS01295 (WP_069688536.1, 479 aa)
  pyruvate + ATP = phosphoenolpyruvate + ADP + H(+)
Not found in this genome: Hxk (COG5026), OxdD (COG2140), PfkA (COG0205), Pfk2 (COG4809), Fba1 (COG3588), FbaB (COG1830), GpmA (COG0588), ApgM (COG3635)

Pathway or system: Glycolysis.
